LOC103855420 targets (part 3 of 3)
Brassica rapa, PlantRegMap

Genes with the motif in their promoter, continued:
LOC103860312, LOC103860319, LOC103860330, LOC103860359, LOC103860366, LOC103860386, LOC103860398, LOC103860399, LOC103860407, LOC103860410, LOC103860438, LOC103860443, LOC103860458, LOC103860479, LOC103860480, LOC103860481, LOC103860528, LOC103860557, LOC103860558, LOC103860573, LOC103860626, LOC103860632, LOC103860633, LOC103860635, LOC103860637,
LOC103860646, LOC103860656, LOC103860657, LOC103860662, LOC103860672, LOC103860683, LOC103860716, LOC103860733, LOC103860749, LOC103860756, LOC103860764, LOC103860771, LOC103860803, LOC103860812, LOC103860822, LOC103860826, LOC103860875, LOC103860907, LOC103860923, LOC103860925, LOC103860926, LOC103860932, LOC103860950, LOC103860996, LOC103861011,
LOC103861038, LOC103861040, LOC103861056, LOC103861071, LOC103861075, LOC103861077, LOC103861084, LOC103861112, LOC103861113, LOC103861118, LOC103861119, LOC103861136, LOC103861149, LOC103861160, LOC103861163, LOC103861169, LOC103861171, LOC103861182, LOC103861194, LOC103861214, LOC103861225, LOC103861234, LOC103861245, LOC103861246, LOC103861247,
LOC103861290, LOC103861347, LOC103861350, LOC103861382, LOC103861398, LOC103861410, LOC103861412, LOC103861417, LOC103861426, LOC103861427, LOC103861441, LOC103861499, LOC103861510, LOC103861512, LOC103861518, LOC103861536, LOC103861556, LOC103861568, LOC103861569, LOC103861572, LOC103861600, LOC103861619, LOC103861630, LOC103861634, LOC103861668,
LOC103861671, LOC103861685, LOC103861688, LOC103861699, LOC103861705, LOC103861735, LOC103861737, LOC103861747, LOC103861755, LOC103861763, LOC103861764, LOC103861791, LOC103861799, LOC103861812, LOC103861859, LOC103861876, LOC103861889, LOC103861891, LOC103861911, LOC103861913, LOC103861930, LOC103861997, LOC103862001, LOC103862009, LOC103862010,
LOC103862015, LOC103862019, LOC103862024, LOC103862030, LOC103862095, LOC103862100, LOC103862101, LOC103862112, LOC103862132, LOC103862140, LOC103862145, LOC103862163, LOC103862182, LOC103862208, LOC103862233, LOC103862248, LOC103862267, LOC103862272, LOC103862295, LOC103862307, LOC103862316, LOC103862326, LOC103862338, LOC103862345, LOC103862351,
LOC103862368, LOC103862372, LOC103862375, LOC103862411, LOC103862412, LOC103862420, LOC103862425, LOC103862481, LOC103862482, LOC103862504, LOC103862568, LOC103862582, LOC103862595, LOC103862608, LOC103862613, LOC103862617, LOC103862637, LOC103862644, LOC103862645, LOC103862679, LOC103862682, LOC103862709, LOC103862717, LOC103862719, LOC103862730,
LOC103862749, LOC103862766, LOC103862768, LOC103862769, LOC103862774, LOC103862775, LOC103862788, LOC103862789, LOC103862790, LOC103862818, LOC103862850, LOC103862851, LOC103862852, LOC103862866, LOC103862879, LOC103862888, LOC103862892, LOC103862904, LOC103862928, LOC103862937, LOC103862963, LOC103862967, LOC103862969, LOC103862970, LOC103862997,
LOC103863020, LOC103863044, LOC103863082, LOC103863092, LOC103863096, LOC103863100, LOC103863118, LOC103863124, LOC103863131, LOC103863145, LOC103863158, LOC103863195, LOC103863196, LOC103863208, LOC103863221, LOC103863245, LOC103863267, LOC103863268, LOC103863270, LOC103863277, LOC103863298, LOC103863311, LOC103863315, LOC103863363, LOC103863369,
LOC103863374, LOC103863379, LOC103863380, LOC103863384, LOC103863390, LOC103863398, LOC103863405, LOC103863413, LOC103863423, LOC103863424, LOC103863425, LOC103863426, LOC103863427, LOC103863428, LOC103863434, LOC103863450, LOC103863467, LOC103863485, LOC103863495, LOC103863507, LOC103863545, LOC103863570, LOC103863591, LOC103863592, LOC103863599,
LOC103863603, LOC103863604, LOC103863613, LOC103863623, LOC103863636, LOC103863654, LOC103863668, LOC103863681, LOC103863685, LOC103863744, LOC103863757, LOC103863796, LOC103863807, LOC103863808, LOC103863841, LOC103863853, LOC103863876, LOC103863880, LOC103863920, LOC103863944, LOC103863979, LOC103863997, LOC103864011, LOC103864015, LOC103864032,
LOC103864046, LOC103864059, LOC103864086, LOC103864093, LOC103864108, LOC103864110, LOC103864129, LOC103864160, LOC103864169, LOC103864187, LOC103864199, LOC103864215, LOC103864247, LOC103864255, LOC103864256, LOC103864260, LOC103864263, LOC103864265, LOC103864270, LOC103864288, LOC103864291, LOC103864292, LOC103864295, LOC103864301, LOC103864305,
LOC103864337, LOC103864343, LOC103864351, LOC103864356, LOC103864369, LOC103864394, LOC103864421, LOC103864425, LOC103864440, LOC103864465, LOC103864559, LOC103864563, LOC103864596, LOC103864672, LOC103864673, LOC103864677, LOC103864679, LOC103864688, LOC103864697, LOC103864699, LOC103864713, LOC103864740, LOC103864743, LOC103864750, LOC103864765,
LOC103864796, LOC103864801, LOC103864808, LOC103864820, LOC103864836, LOC103864840, LOC103864842, LOC103864849, LOC103864851, LOC103864853, LOC103864859, LOC103864873, LOC103864890, LOC103864899, LOC103864943, LOC103864952, LOC103865010, LOC103865019, LOC103865027, LOC103865051, LOC103865085, LOC103865090, LOC103865126, LOC103865128, LOC103865132,
LOC103865151, LOC103865156, LOC103865163, LOC103865165, LOC103865170, LOC103865179, LOC103865182, LOC103865183, LOC103865192, LOC103865199, LOC103865215, LOC103865226, LOC103865249, LOC103865269, LOC103865273, LOC103865282, LOC103865283, LOC103865311, LOC103865327, LOC103865336, LOC103865340, LOC103865387, LOC103865395, LOC103865413, LOC103865428,
LOC103865438, LOC103865454, LOC103865477, LOC103865481, LOC103865484, LOC103865496, LOC103865500, LOC103865527, LOC103865531, LOC103865542, LOC103865559, LOC103865567, LOC103865580, LOC103865588, LOC103865589, LOC103865604, LOC103865611, LOC103865626, LOC103865643, LOC103865652, LOC103865677, LOC103865681, LOC103865682, LOC103865704, LOC103865722,
LOC103865723, LOC103865746, LOC103865747, LOC103865774, LOC103865786, LOC103865796, LOC103865799, LOC103865803, LOC103865810, LOC103865828, LOC103865835, LOC103865845, LOC103865846, LOC103865863, LOC103865867, LOC103865904, LOC103865906, LOC103865917, LOC103865927, LOC103865949, LOC103865964, LOC103865985, LOC103865990, LOC103865991, LOC103866027,
LOC103866030, LOC103866074, LOC103866088, LOC103866102, LOC103866103, LOC103866104, LOC103866111, LOC103866115, LOC103866117, LOC103866118, LOC103866133, LOC103866143, LOC103866152, LOC103866157, LOC103866175, LOC103866177, LOC103866200, LOC103866207, LOC103866208, LOC103866237, LOC103866239, LOC103866241, LOC103866252, LOC103866272, LOC103866282,
LOC103866297, LOC103866301, LOC103866307, LOC103866309, LOC103866317, LOC103866326, LOC103866328, LOC103866360, LOC103866362, LOC103866365, LOC103866366, LOC103866383, LOC103866388, LOC103866394, LOC103866402, LOC103866406, LOC103866410, LOC103866431, LOC103866446, LOC103866451, LOC103866460, LOC103866471, LOC103866480, LOC103866490, LOC103866495,
LOC103866496, LOC103866501, LOC103866504, LOC103866519, LOC103866522, LOC103866532, LOC103866538, LOC103866539, LOC103866547, LOC103866548, LOC103866559, LOC103866575, LOC103866593, LOC103866607, LOC103866609, LOC103866617, LOC103866620, LOC103866632, LOC103866642, LOC103866643, LOC103866672, LOC103866677, LOC103866682, LOC103866694, LOC103866700,
LOC103866759, LOC103866760, LOC103866772, LOC103866774, LOC103866783, LOC103866792, LOC103866795, LOC103866814, LOC103866828, LOC103866840, LOC103866853, LOC103866854, LOC103866875, LOC103866896, LOC103866897, LOC103866907, LOC103866930, LOC103866931, LOC103866935, LOC103866941, LOC103866961, LOC103866964, LOC103866967, LOC103866968, LOC103866981,
LOC103866988, LOC103866990, LOC103867008, LOC103867038, LOC103867039, LOC103867058, LOC103867063, LOC103867082, LOC103867091, LOC103867094, LOC103867103, LOC103867114, LOC103867130, LOC103867155, LOC103867156, LOC103867174, LOC103867175, LOC103867183, LOC103867184, LOC103867185, LOC103867187, LOC103867200, LOC103867212, LOC103867272, LOC103867283,
LOC103867308, LOC103867310, LOC103867324, LOC103867329, LOC103867345, LOC103867358, LOC103867391, LOC103867407, LOC103867435, LOC103867464, LOC103867475, LOC103867502, LOC103867518, LOC103867519, LOC103867521, LOC103867525, LOC103867541, LOC103867559, LOC103867561, LOC103867581, LOC103867589, LOC103867599, LOC103867618, LOC103867627, LOC103867629,
LOC103867637, LOC103867662, LOC103867665, LOC103867670, LOC103867700, LOC103867707, LOC103867710, LOC103867715, LOC103867720, LOC103867734, LOC103867755, LOC103867765, LOC103867792, LOC103867809, LOC103867812, LOC103867816, LOC103867818, LOC103867825, LOC103867839, LOC103867877, LOC103867900, LOC103867919, LOC103867933, LOC103867948, LOC103867968,
LOC103868013, LOC103868024, LOC103868049, LOC103868057, LOC103868064, LOC103868071, LOC103868078, LOC103868090, LOC103868098, LOC103868110, LOC103868135, LOC103868138, LOC103868152, LOC103868153, LOC103868192, LOC103868194, LOC103868195, LOC103868198, LOC103868233, LOC103868237, LOC103868259, LOC103868279, LOC103868285, LOC103868319, LOC103868332,
LOC103868351, LOC103868353, LOC103868359, LOC103868364, LOC103868372, LOC103868378, LOC103868380, LOC103868390, LOC103868402, LOC103868403, LOC103868407, LOC103868409, LOC103868431, LOC103868442, LOC103868471, LOC103868496, LOC103868498, LOC103868499, LOC103868500, LOC103868545, LOC103868550, LOC103868558, LOC103868567, LOC103868581, LOC103868598,
LOC103868607, LOC103868608, LOC103868612, LOC103868617, LOC103868618, LOC103868629, LOC103868639, LOC103868649, LOC103868661, LOC103868663, LOC103868671, LOC103868680, LOC103868683, LOC103868691, LOC103868719, LOC103868731, LOC103868740, LOC103868759, LOC103868760, LOC103868775, LOC103868789, LOC103868793, LOC103868830, LOC103868847, LOC103868849,
LOC103868852, LOC103868865, LOC103868872, LOC103868877, LOC103868908, LOC103868911, LOC103868920, LOC103868925, LOC103868926, LOC103868928, LOC103868930, LOC103868936, LOC103868939, LOC103868944, LOC103868950, LOC103868951, LOC103868969, LOC103868982, LOC103868987, LOC103869016, LOC103869018, LOC103869034, LOC103869042, LOC103869049, LOC103869084,
LOC103869093, LOC103869099, LOC103869103, LOC103869113, LOC103869116, LOC103869122, LOC103869123, LOC103869129, LOC103869148, LOC103869154, LOC103869189, LOC103869200, LOC103869214, LOC103869215, LOC103869238, LOC103869240, LOC103869265, LOC103869303, LOC103869304, LOC103869330, LOC103869362, LOC103869367, LOC103869369, LOC103869377, LOC103869407,
LOC103869409, LOC103869412, LOC103869420, LOC103869423, LOC103869427, LOC103869449, LOC103869485, LOC103869490, LOC103869509, LOC103869532, LOC103869547, LOC103869555, LOC103869559, LOC103869566, LOC103869567, LOC103869578, LOC103869601, LOC103869612, LOC103869623, LOC103869624, LOC103869626, LOC103869648, LOC103869664, LOC103869685, LOC103869694,
LOC103869699, LOC103869718, LOC103869719, LOC103869740, LOC103869773, LOC103869780, LOC103869781, LOC103869793, LOC103869796, LOC103869815, LOC103869820, LOC103869821, LOC103869844, LOC103869852, LOC103869882, LOC103869884, LOC103869907, LOC103869914, LOC103869918, LOC103869929, LOC103869935, LOC103869941, LOC103869958, LOC103869991, LOC103869999,
LOC103870001, LOC103870004, LOC103870011, LOC103870016, LOC103870046, LOC103870063, LOC103870067, LOC103870088, LOC103870104, LOC103870130, LOC103870140, LOC103870152, LOC103870154, LOC103870190, LOC103870195, LOC103870196, LOC103870207, LOC103870208, LOC103870223, LOC103870244, LOC103870252, LOC103870253, LOC103870262, LOC103870264, LOC103870274,
LOC103870284, LOC103870293, LOC103870301, LOC103870302, LOC103870304, LOC103870305, LOC103870307, LOC103870308, LOC103870345, LOC103870348, LOC103870365, LOC103870366, LOC103870375, LOC103870376, LOC103870388, LOC103870389, LOC103870404, LOC103870424, LOC103870425, LOC103870427, LOC103870436, LOC103870447, LOC103870448, LOC103870456, LOC103870457,
LOC103870468, LOC103870481, LOC103870485, LOC103870491, LOC103870492, LOC103870493, LOC103870511, LOC103870525, LOC103870527, LOC103870528, LOC103870529, LOC103870533, LOC103870544, LOC103870581, LOC103870586, LOC103870588, LOC103870619, LOC103870624, LOC103870633, LOC103870637, LOC103870638, LOC103870658, LOC103870661, LOC103870662, LOC103870666,
LOC103870675, LOC103870682, LOC103870706, LOC103870713, LOC103870725, LOC103870754, LOC103870778, LOC103870802, LOC103870806, LOC103870837, LOC103870842, LOC103870843, LOC103870852, LOC103870877, LOC103870888, LOC103870893, LOC103870894, LOC103870895, LOC103870915, LOC103870927, LOC103870929, LOC103870940, LOC103870942, LOC103870955, LOC103870970,
LOC103870973, LOC103870976, LOC103870978, LOC103870986, LOC103870988, LOC103870995, LOC103871000, LOC103871011, LOC103871013, LOC103871018, LOC103871034, LOC103871046, LOC103871047, LOC103871053, LOC103871069, LOC103871070, LOC103871073, LOC103871082, LOC103871090, LOC103871093, LOC103871111, LOC103871122, LOC103871135, LOC103871138, LOC103871139,
LOC103871146, LOC103871151, LOC103871190, LOC103871200, LOC103871217, LOC103871228, LOC103871266, LOC103871272, LOC103871282, LOC103871291, LOC103871347, LOC103871351, LOC103871359, LOC103871371, LOC103871373, LOC103871389, LOC103871408, LOC103871418, LOC103871434, LOC103871453, LOC103871454, LOC103871480, LOC103871481, LOC103871526, LOC103871531,
LOC103871542, LOC103871552, LOC103871554, LOC103871564, LOC103871577, LOC103871585, LOC103871591, LOC103871597, LOC103871618, LOC103871642, LOC103871645, LOC103871653, LOC103871655, LOC103871661, LOC103871664, LOC103871665, LOC103871669, LOC103871700, LOC103871708, LOC103871734, LOC103871750, LOC103871797, LOC103871799, LOC103871813, LOC103871823,
LOC103871833, LOC103871852, LOC103871856, LOC103871858, LOC103871868, LOC103871882, LOC103871897, LOC103871898, LOC103871921, LOC103871944, LOC103871955, LOC103871963, LOC103871964, LOC103871965, LOC103871983, LOC103871991, LOC103872024, LOC103872035, LOC103872038, LOC103872046, LOC103872047, LOC103872053, LOC103872079, LOC103872080, LOC103872090,
LOC103872117, LOC103872129, LOC103872137, LOC103872142, LOC103872144, LOC103872171, LOC103872178, LOC103872183, LOC103872191, LOC103872195, LOC103872207, LOC103872208, LOC103872221, LOC103872226, LOC103872233, LOC103872270, LOC103872275, LOC103872287, LOC103872305, LOC103872306, LOC103872314, LOC103872315, LOC103872323, LOC103872325, LOC103872332,
LOC103872336, LOC103872338, LOC103872390, LOC103872391, LOC103872393, LOC103872403, LOC103872430, LOC103872434, LOC103872442, LOC103872462, LOC103872468, LOC103872472, LOC103872473, LOC103872477, LOC103872478, LOC103872500, LOC103872518, LOC103872538, LOC103872539, LOC103872548, LOC103872567, LOC103872569, LOC103872571, LOC103872578, LOC103872580,
LOC103872590, LOC103872591, LOC103872606, LOC103872609, LOC103872613, LOC103872617, LOC103872635, LOC103872643, LOC103872645, LOC103872647, LOC103872656, LOC103872665, LOC103872670, LOC103872679, LOC103872690, LOC103872705, LOC103872709, LOC103872715, LOC103872721, LOC103872727, LOC103872735, LOC103872738, LOC103872745, LOC103872748, LOC103872759,
LOC103872785, LOC103872788, LOC103872808, LOC103872819, LOC103872820, LOC103872827, LOC103872835, LOC103872843, LOC103872846, LOC103872849, LOC103872886, LOC103872887, LOC103872895, LOC103872904, LOC103872909, LOC103872921, LOC103872927, LOC103872938, LOC103872950, LOC103872958, LOC103872970, LOC103872985, LOC103873002, LOC103873014, LOC103873036,
LOC103873038, LOC103873043, LOC103873046, LOC103873049, LOC103873058, LOC103873088, LOC103873111, LOC103873112, LOC103873136, LOC103873137, LOC103873153, LOC103873170, LOC103873171, LOC103873183, LOC103873188, LOC103873196, LOC103873201, LOC103873205, LOC103873215, LOC103873221, LOC103873224, LOC103873225, LOC103873226, LOC103873229, LOC103873237,
LOC103873248, LOC103873270, LOC103873276, LOC103873281, LOC103873294, LOC103873295, LOC103873303, LOC103873310, LOC103873322, LOC103873337, LOC103873350, LOC103873356, LOC103873357, LOC103873364, LOC103873368, LOC103873407, LOC103873416, LOC103873452, LOC103873463, LOC103873471, LOC103873476, LOC103873484, LOC103873486, LOC103873487, LOC103873515,
LOC103873517, LOC103873533, LOC103873538, LOC103873540, LOC103873549, LOC103873560, LOC103873568, LOC103873580, LOC103873595, LOC103873611, LOC103873616, LOC103873639, LOC103873641, LOC103873642, LOC103873653, LOC103873700, LOC103873710, LOC103873712, LOC103873714, LOC103873726, LOC103873727, LOC103873732, LOC103873735, LOC103873739, LOC103873747,
LOC103873749, LOC103873751, LOC103873754, LOC103873755, LOC103873761, LOC103873795, LOC103873803, LOC103873839, LOC103873859, LOC103873861, LOC103873863, LOC103873870, LOC103873881, LOC103873897, LOC103873902, LOC103873906, LOC103873938, LOC103873957, LOC103873972, LOC103873976, LOC103873979, LOC103873992, LOC103874017, LOC103874025, LOC103874027,
LOC103874033, LOC103874036, LOC103874040, LOC103874041, LOC103874042, LOC103874045, LOC103874048, LOC103874055, LOC103874059, LOC103874061, LOC103874071, LOC103874086, LOC103874111, LOC103874114, LOC103874132, LOC103874134, LOC103874137, LOC103874146, LOC103874147, LOC103874158, LOC103874161, LOC103874166, LOC103874174, LOC103874210, LOC103874219,
LOC103874225, LOC103874226, LOC103874251, LOC103874255, LOC103874301, LOC103874316, LOC103874318, LOC103874319, LOC103874327, LOC103874328, LOC103874338, LOC103874351, LOC103874363, LOC103874375, LOC103874382, LOC103874392, LOC103874402, LOC103874418, LOC103874423, LOC103874426, LOC103874445, LOC103874449, LOC103874455, LOC103874470, LOC103874487,
LOC103874490, LOC103874510, LOC103874515, LOC103874516, LOC103874523, LOC103874525, LOC103874533, LOC103874539, LOC103874540, LOC103874564, LOC103874566, LOC103874568, LOC103874576, LOC103874586, LOC103874602, LOC103874624, LOC103874634, LOC103874641, LOC103874646, LOC103874697, LOC103874699, LOC103874739, LOC103874743, LOC103874756, LOC103874757,
LOC103874799, LOC103874806, LOC103874819, LOC103874832, LOC103874834, LOC103874838, LOC103874871, LOC103874872, LOC103874878, LOC103874901, LOC103874902, LOC103874907, LOC103874909, LOC103874928, LOC103874938, LOC103874941, LOC103874950, LOC103874969, LOC103874979, LOC103874992, LOC103875031, LOC103875075, LOC103875084, LOC103875097, LOC103875109,
LOC103875117, LOC103875123, LOC103875140, LOC103875164, LOC103875190, LOC103875220, LOC103875223, LOC103875226, LOC103875230, LOC103875259, LOC103875287, LOC103875289, LOC103875290, LOC103875300, LOC103875301, LOC103875342, LOC103875343, LOC103875346, LOC103875353, LOC103875370, LOC103875380, LOC103875394, LOC103875395, LOC103875416, LOC103875430,
LOC103875447, LOC103875451, LOC103875454, LOC103875460, TRNAA-AGC, TRNAA-CGC, TRNAA-UGC, TRNAC-GCA, TRNAD-GUC, TRNAE-CUC, TRNAE-UUC, TRNAF-GAA, TRNAG-CCC, TRNAG-GCC, TRNAG-UCC, TRNAH-GUG, TRNAI-AAU, TRNAK-UUU, TRNAL-AAG, TRNAL-CAG, TRNAM-CAU, TRNAN-GUU, TRNAP-UGG, TRNAQ-CUG, TRNAQ-UUG,
TRNAR-ACG, TRNAR-CCU, TRNAR-UCG, TRNAS-AGA, TRNAS-CGA, TRNAS-GCU, TRNAS-UGA, TRNASTOP-CUA, TRNAT-AGU, TRNAT-CGU, TRNAT-UGU, TRNAV-AAC, TRNAV-UAC, TRNAW-CCA, TRNAY-GUA
